Taurine and hypotaurine metabolism - Actinobacteria bacterium
KEGG pathway abai00430
Organism: Actinobacteria bacterium (Prokaryotes > Bacteria > Actinomycetota > unclassified Actinomycetes)
The steps and any description are KEGG's general ones. This genome's genes are matched to them by orthology.
Only part of this genome's gene assignments is listed here.
Class: Metabolism > Metabolism of other amino acids

## Reactions
- L-Alanine <=> Pyruvate. L-Alanine + NAD+ + H2O <=> Pyruvate + Ammonia + NADH + H+ (R00396, EC 1.4.1.1). Catalysed by alanine dehydrogenase: IMCC26256_112262.
